UDP-alpha-D-glucuronate biosynthesis in Hahella chejuensis KCTC 2396

Class: Nucleotide-sugar biosynthesis. Proteins placed by automatic annotation (unreviewed entries).

Sub-pathway: UDP-alpha-D-glucuronate from UDP-alpha-D-glucose
Step 1 of 1: UDP-glucose 6-dehydrogenase (EC 1.1.1.22). Genes: HCH_04938 (Q2SCJ7), ugd (HCH_04682, Q2SD93)
  UDP-alpha-D-glucose + 2 NAD(+) + H2O = UDP-alpha-D-glucuronate + 2 NADH + 3 H(+) [RHEA:23596]
